MapMan bin: Cytoskeleton organisation > nuclear dynamics > nuclear movement > SUN-WIP cytoskeleton-nucleoskeleton-linker complex
Species: Coffea canephora
Database: MapMan bin assignment (PLAZA 5.0)
Identifier: 20.4.2.1
Parent bin: Cytoskeleton organisation > nuclear dynamics > nuclear movement
Child terms with annotated genes: Cytoskeleton organisation > nuclear dynamics > nuclear movement > SUN-WIP cytoskeleton-nucleoskeleton-linker complex > outer nuclear envelope component WIP (1)

Cytoskeleton organisation > nuclear dynamics > nuclear movement > SUN-WIP cytoskeleton-nucleoskeleton-linker complex > outer nuclear envelope component WIP (1):
Cc05_g15720
